arachidonate biosynthesis IV (8-detaturase, lower eukaryotes)

Organism: Marchantia polymorpha
Source: MpolymorphaCyc enzyme list, placed on PMN pathways by enzyme name (computationally predicted pathway/genome database)

Reactions in order:
1. malonyl-CoA + linoleoyl-CoA + H+ => (11Z,14Z)-3-oxoicosadienoyl-CoA + CO2 + coenzyme A (EC 2.3.1.199; RXN-16094)
   no enzyme is linked to this step in the database
2. (11Z,14Z)-3-oxoicosadienoyl-CoA + NADPH + H+ => (3R)-hydroxy-(11Z,14Z)-icosa-11,14-dienoyl-CoA + NADP+ (EC 1.1.1.330; RXN-16095)
   no enzyme is linked to this step in the database
3. (3R)-hydroxy-(11Z,14Z)-icosa-11,14-dienoyl-CoA => (2E, 11Z,14Z)-icosa-2,11,14-trienoyl-CoA + H2O (EC 4.2.1.134; RXN-16096)
   no enzyme is linked to this step in the database
4. (2E, 11Z,14Z)-icosa-2,11,14-trienoyl-CoA + NADPH + H+ => (11Z,14Z)-icosa-11,14-dienoyl-CoA + NADP+ (EC 1.3.1.93; RXN-16097)
   no enzyme is linked to this step in the database
5. (11Z,14Z)-icosa-11,14-dienoyl-CoA + a glycerolipid => a [glycerolipid]-(11Z,14Z)-icosa-11,14-dienoate + coenzyme A (EC 2.3.1; RXN-16098)
   no enzyme is linked to this step in the database
6. a [glycerolipid]-(11Z,14Z)-icosa-11,14-dienoate + dioxygen + 2 ferrocytochrome b5 + 2 H+ => a [glycerolipid]-di-homo-γ-linolenate + 2 H2O + 2 ferricytochrome b5 (EC 1.14.19.4; RXN-16099)
   enzyme: icosadienoyl-lipid 8-desaturase, encoded by Mapoly0068s0037
7. a [glycerolipid]-di-homo-γ-linolenate + 2 ferrocytochrome b5 + dioxygen + 2 H+ => a [glycerolipid]-arachidonate + 2 ferricytochrome b5 + 2 H2O (EC 1.14.19.30; RXN-8346)
   no enzyme is linked to this step in the database

Genes (1): Mapoly0068s0037

Identifier: PWY-7601
Pathway class: Arachidonate Biosynthesis
Evidence in the reference record: computational

Summary (from the reference record of this pathway):
Summary from MetaCyc:

General Background

Long-chain polyunsaturated fatty acids (PUFAs) are fatty acid that have 13 or more carbon atoms and contain more than one double bond in their backbone. Mammals require PUFAs, and most can convert certain PUFAs to other forms, but all mammals depend on certain PUFAs in their diet. Those are called essential fatty acids, and are classified as either ω3 or ω6 fatty acids, depending on the distance of the last double bond from the end of the molecule.

PUFAs are not commonly found in higher plants, which typically produce saturated and mono-unsaturated long chain fatty acids as common constituents of their lipids. They are produced by many algae, lower ukaryotes, mosses and ferns, where they are found in all major glycerol lipids and represent major constituents of membranes [PMID 16728405]. They are also produced by some marine bacteria that are adapted to cold temperatures and high pressure.

Arachidonate (arachidonic acid) is a polyunsaturated ω-6 fatty acid with a 20-carbon chain and four cis-double bonds. It is produced de novo at high levels by mosses, by some lower eukaryotes (e.g. Euglena), and by some marine bacteria adapted to low temperatures and high pressures.

About this Pathway

The most common arachidonate synthesis pathway is the 6-desaturase/Δ6-elongase pathway, in which linoleate is first desaturated by a 6-desaturase to yield γ-linolenate, followed by a Δ6-elongation to produce di-homo-γ-linolenate and a second desaturation by a 5-desaturase to form arachidonate (see for example arachidonate biosynthesis I (6-desaturase, lower eukaryotes)). However, some of the organisms that produce arachidonate lack a 6-desaturase and utilize an alternative pathway that includes a Δ9 elongase and an 8-desaturase, as described in this pathway [PMID 10328826].

The Δ8 pathway has been described in the ciliated protozoan Tetrahymena pyriformis [PMID 5961271], in the soil amoebae Acanthamoeba sp. [PMID 4309952], in euglenoid species [PMID 14216427] and in the microalga Rebecca salina [PMID 17291553]. Interestingly, it has also been described in rat and human testis ([PMID 588579, 459715], but not in healthy breast tissue or brain.

See also icosapentaenoate biosynthesis V (8-desaturase, lower eukaryotes).
